Organism: Actinocatenispora rupis. Proteins placed by automatic annotation (unreviewed entries).

Sub-pathway: L-threonine from L-aspartate
Step 1 of 5: aspartate kinase (EC 2.7.2.4). Genes: lysC (Aru02nite_47900, A0A8J3J175)
  L-aspartate + ATP = 4-phospho-L-aspartate + ADP [RHEA:23776]
Step 2 of 5: aspartate-semialdehyde dehydrogenase (EC 1.2.1.11). Genes: asd_2 (Aru02nite_47910, A0A8J3JCC0), asd_1 (Aru02nite_01050, A0A8J3N7M1)
  L-aspartate 4-semialdehyde + phosphate + NADP(+) = 4-phospho-L-aspartate + NADPH + H(+) [RHEA:24284]
Step 3 of 5: homoserine dehydrogenase (EC 1.1.1.3). Genes: thrA (Aru02nite_36390, A0A8J3J1C1)
  L-homoserine + NAD(+) = L-aspartate 4-semialdehyde + NADH + H(+) [RHEA:15757]
  L-homoserine + NADP(+) = L-aspartate 4-semialdehyde + NADPH + H(+) [RHEA:15761]
Step 4 of 5: homoserine kinase (EC 2.7.1.39). Genes: thrB (Aru02nite_36460, A0A8J3NDC4)
  L-homoserine + ATP = O-phospho-L-homoserine + ADP + H(+) [RHEA:13985]
Step 5 of 5: threonine synthase (EC 4.2.3.1). Genes: Aru02nite_36400 (A0A8J3J6Y4)
  O-phospho-L-homoserine + H2O = L-threonine + phosphate [RHEA:10840]

Pathway: L-threonine biosynthesis (amino-acid biosynthesis) in Actinocatenispora rupis.
